Organism: Leptospira interrogans serovar Lai 56601, genome GCF_000092565.1 (Spirochaetota); 9 of 46 orthologous groups of one pathway present.

- Cas3, CRISPR-Cas type I system-associated endonuclease/helicase Cas3 (COG1203): LA_RS13050 (WP_000601707.1, 752 aa)
- Cas2, CRISPR/Cas system-associated endoribonuclease Cas2 (COG1343): LA_RS13030 (WP_000683530.1, 94 aa)
- Cas4, CRISPR/Cas system-associated exonuclease Cas4, RecB family (COG1468): LA_RS02875 (WP_100218962.1, 135 aa), LA_RS13025 (WP_002068643.1, 541 aa)
- Cas1, CRISPR-Cas system-associated integrase Cas1 (COG1518): LA_RS02870 (WP_314731899.1, 343 aa), LA_RS13025 (WP_002068643.1, 541 aa)
- Cas5, CRISPR/Cas system-associated protein Cas5, RAMP superfamily (COG1688): LA_RS13065 (WP_000371340.1, 207 aa)
- Cas7, CRISPR-Cas system type I effector complex subunit Cas7,  RAMP superfamily (COG1857): LA_RS13060 (WP_000052104.1, 279 aa)
- Cas7, CRISPR-Cas system type I effector complex subunit Cas7,  RAMP superfamily (COG3649): LA_RS02880 (WP_000070169.1, 306 aa)
- Cas8b3, CRISPR-Cas system type I-B effector complex large subunit Cas8b3 (COG5940): LA_RS13055 (WP_000098773.1, 627 aa)
- Cas8c, CRISPR-Cas system type I-C effector complex large subunit Cas8c (COG5941): LA_RS02885 (WP_000602912.1, 571 aa)
Not found in this genome: Csm5 (COG1332), Cmr4 (COG1336), Csm3 (COG1337), Cas10 (COG1353), Cmr1 (COG1367), Csm2 (COG1421), Csx1 (COG1517), Csm4 (COG1567), Cas6 (COG1583), Cmr6 (COG1604), Cmr3 (COG1769), Cas3 (COG2254), Cmr5 (COG3337), Csa3 (COG3415), Cas9 (COG3513), Csm6 (COG4006), Cas4 (COG4343), Cas6a (COG5551), Cas10d (COG5930), Cas12a (COG5931), Cas3f (COG5932), Cas5f (COG5933), Cas6e (COG5934), Cas6f (COG5935), Cas7f (COG5936), Cas8a4 (COG5937), Cas8b1 (COG5938), Cas8b2 (COG5939), Cas8e (COG5942), Cas8f (COG5943), Cas8g1 (COG5944), Csb1gr7 (COG5945), Csb5gr5 (COG5946), Csc1gr5 (COG5947), Csc2gr7 (COG5948), Cse2gr11 (COG5949), Csx10gr5 (COG5950)

Pathway or system: CRISPR-Cas system.
